IMP biosynthesis via de novo pathway in Duganella fentianensis

Class: Purine metabolism. Proteins placed by automatic annotation (unreviewed entries).

Sub-pathway: IMP from 5-formamido-1-(5-phospho-D-ribosyl)imidazole-4-carboxamide
Step 1 of 1: IMP cyclohydrolase (EC 3.5.4.10); phosphoribosylaminoimidazolecarboxamide formyltransferase (EC 2.1.2.3). Genes: purH (GTP23_17575, A0A845I4E2)
  IMP + H2O = 5-formamido-1-(5-phospho-D-ribosyl)imidazole-4-carboxamide [RHEA:18445]
  (6R)-10-formyltetrahydrofolate + 5-amino-1-(5-phospho-beta-D-ribosyl)imidazole-4-carboxamide = 5-formamido-1-(5-phospho-D-ribosyl)imidazole-4-carboxamide + (6S)-5,6,7,8-tetrahydrofolate [RHEA:22192]

Sub-pathway: N(1)-(5-phospho-D-ribosyl)glycinamide from 5-phospho-alpha-D-ribose 1-diphosphate
Step 1 of 2: amidophosphoribosyltransferase (EC 2.4.2.14). Genes: purF (GTP23_04790, A0A845HTS9)
  5-phospho-beta-D-ribosylamine + L-glutamate + diphosphate = 5-phospho-alpha-D-ribose 1-diphosphate + L-glutamine + H2O [RHEA:14905]
Step 2 of 2: phosphoribosylamine--glycine ligase (EC 6.3.4.13). Genes: purD (GTP23_02945, A0A845HRE4)
  5-phospho-beta-D-ribosylamine + glycine + ATP = N(1)-(5-phospho-beta-D-ribosyl)glycinamide + ADP + phosphate + H(+) [RHEA:17453]

Sub-pathway: N(2)-formyl-N(1)-(5-phospho-D-ribosyl)glycinamide from N(1)-(5-phospho-D-ribosyl)glycinamide (10-formyl THF route)
Step 1 of 1: phosphoribosylglycinamide formyltransferase 1 (EC 2.1.2.2). Genes: purN (GTP23_03535, A0A845HT51)
  N(1)-(5-phospho-beta-D-ribosyl)glycinamide + (6R)-10-formyltetrahydrofolate = N(2)-formyl-N(1)-(5-phospho-beta-D-ribosyl)glycinamide + (6S)-5,6,7,8-tetrahydrofolate + H(+) [RHEA:15053]

Sub-pathway: N(2)-formyl-N(1)-(5-phospho-D-ribosyl)glycinamide from N(1)-(5-phospho-D-ribosyl)glycinamide (formate route)
Step 1 of 1: phosphoribosylglycinamide formyltransferase 2 (EC 6.3.1.21). Genes: purT (GTP23_12330, A0A845HWR1)
  N(1)-(5-phospho-beta-D-ribosyl)glycinamide + formate + ATP = N(2)-formyl-N(1)-(5-phospho-beta-D-ribosyl)glycinamide + ADP + phosphate + H(+) [RHEA:24829]

Sub-pathway: 5-amino-1-(5-phospho-D-ribosyl)imidazole from N(2)-formyl-N(1)-(5-phospho-D-ribosyl)glycinamide
Step 1 of 2: phosphoribosylformylglycinamidine synthase (EC 6.3.5.3). Genes: purL (GTP23_11770, A0A845HXJ2)
  N(2)-formyl-N(1)-(5-phospho-beta-D-ribosyl)glycinamide + L-glutamine + ATP + H2O = 2-formamido-N(1)-(5-O-phospho-beta-D-ribosyl)acetamidine + L-glutamate + ADP + phosphate + H(+) [RHEA:17129]
Step 2 of 2: phosphoribosylformylglycinamidine cyclo-ligase (EC 6.3.3.1). Genes: purM (GTP23_01070, A0A845HVH7)
  2-formamido-N(1)-(5-O-phospho-beta-D-ribosyl)acetamidine + ATP = 5-amino-1-(5-phospho-beta-D-ribosyl)imidazole + ADP + phosphate + H(+) [RHEA:23032]

Sub-pathway: 5-amino-1-(5-phospho-D-ribosyl)imidazole-4-carboxylate from 5-amino-1-(5-phospho-D-ribosyl)imidazole (N5-CAIR route)
Step 1 of 2: 5-(carboxyamino)imidazole ribonucleotide synthase (EC 6.3.4.18). Genes: purK (GTP23_01205, A0A845HQG5)
  5-amino-1-(5-phospho-beta-D-ribosyl)imidazole + hydrogencarbonate + ATP = 5-carboxyamino-1-(5-phospho-D-ribosyl)imidazole + ADP + phosphate + 2 H(+) [RHEA:19317]
Step 2 of 2: 5-(carboxyamino)imidazole ribonucleotide mutase (EC 5.4.99.18). Genes: purE (GTP23_01200, A0A845HRU8)
  5-carboxyamino-1-(5-phospho-D-ribosyl)imidazole + H(+) = 5-amino-1-(5-phospho-D-ribosyl)imidazole-4-carboxylate [RHEA:13193]

Sub-pathway: 5-amino-1-(5-phospho-D-ribosyl)imidazole-4-carboxamide from 5-amino-1-(5-phospho-D-ribosyl)imidazole-4-carboxylate
Step 1 of 2: phosphoribosylaminoimidazolesuccinocarboxamide synthase (EC 6.3.2.6). Genes: purC (GTP23_01195, A0A845HS71)
  5-amino-1-(5-phospho-D-ribosyl)imidazole-4-carboxylate + L-aspartate + ATP = (2S)-2-[5-amino-1-(5-phospho-beta-D-ribosyl)imidazole-4-carboxamido]succinate + ADP + phosphate + 2 H(+) [RHEA:22628]
Step 2 of 2: adenylosuccinate lyase (EC 4.3.2.2). Genes: purB (GTP23_00330, A0A845HVF9)
  (2S)-2-[5-amino-1-(5-phospho-beta-D-ribosyl)imidazole-4-carboxamido]succinate = 5-amino-1-(5-phospho-beta-D-ribosyl)imidazole-4-carboxamide + fumarate [RHEA:23920]
  N(6)-(1,2-dicarboxyethyl)-AMP = fumarate + AMP [RHEA:16853]

Sub-pathway: formate from 10-formyl-5,6,7,8-tetrahydrofolate
Step 1 of 1: formyltetrahydrofolate deformylase (EC 3.5.1.10). Genes: purU (GTP23_05605, A0A845HYG9)
  (6R)-10-formyltetrahydrofolate + H2O = (6S)-5,6,7,8-tetrahydrofolate + formate + H(+) [RHEA:19833]
